Organism: Citrus clementina
Source: MapMan bin assignment (PLAZA 5.0)

Genes assigned to this bin (2):
- Ciclev10014864m.g
- LOC18054956 (protein ENHANCED DOWNY MILDEW 2)

MapMan bin: Chromatin organisation > DNA methylation > RNA-independent DNA methylation > ASI1-AIPP1-EDM2 chromatin silencing regulator complex > component EDM2
Identifier: 12.5.2.5.3
Parent bin: Chromatin organisation > DNA methylation > RNA-independent DNA methylation > ASI1-AIPP1-EDM2 chromatin silencing regulator complex
